Inositol phosphate metabolism in unclassified Caecibacter (metagenomic species pangenome msp_0366)
Subsystem of Gut microbiome atlas model msp_0366, a genome-scale metabolic model of unclassified Caecibacter (metagenomic species pangenome msp_0366). It holds 3 reactions.
The model file names no subsystems; reactions are grouped by the subsystem or pathway that their identifiers have in BiGG, VMH, KEGG or MetaCyc, so a group may be only a fragment of its pathway.

1. myo-Inositol 1-phosphate phosphahydrolase (rxn00881), EC 3.1.3.25
   H2O + Inositol 1-phosphate => Phosphate + H+ + L-Inositol  (cytosol)

2. myo-Inositol 4-phosphate phosphahydrolase (rxn00882), EC 3.1.3.25
   H2O + Inositol 4-phosphate => Phosphate + H+ + L-Inositol  (cytosol)

3. myo-Inositol-hexakisphosphate 3-phosphohydrolase (rxn02417), EC 3.1.3.8, 3.1.3.62
   H2O + Phytate => Phosphate + H+ + Inositol 1,2,4,5,6-pentakisphosphate  (cytosol)